# SERPINA5
Organism: Homo sapiens

Predicted complexes listed under this subunit:
1. SERPINA5, EPSTI1 [hu.MAP2, hu.MAP3]
2. SERPINA5, PGC, TGM4, MUC6, LRGUK [hu.MAP3]
3. SERPINA5, PAEP, PGC, TGM4, MUC6, LRGUK [hu.MAP3]